Pathway: Retinol metabolism - Nannospalax galili (Upper Galilee mountains blind mole rat)
KEGG pathway ngi00830
Organism: Nannospalax galili (Upper Galilee mountains blind mole rat) (Eukaryotes > Animals > Mammals > Rodents)
Genes are placed on KEGG's reference pathway by orthology. The organism may not use every step.
Class: Metabolism > Metabolism of cofactors and vitamins

[Reactions]
  beta-Carotene => Retinal. beta-Carotene + Oxygen <=> 2 Retinal (R00032, EC 1.13.11.63). Catalysed by beta-carotene 15,15'-dioxygenase: Bco1 (103732128).
  Retinal => Retinoate. Retinal + NAD+ + H2O <=> Retinoate + NADH + H+ (R02123, EC 1.2.1.36). Catalysed by retinal dehydrogenase: 103737699, Aldh1a1 (103737700), Aldh1a2 (103745514), Aldh1a3 (103747192).
  Retinoate => all-trans-Retinoyl-beta-glucuronide. Retinoate + UDP-glucuronate <=> all-trans-Retinoyl-beta-glucuronide + UDP (R02902, EC 2.4.1.17). Catalysed by glucuronosyltransferase: 103725531, 103725532, 103731120, 103731152, 103731167, 103731173, 103731320, 103733793, 103735258, 103739357, 103739359, 103739868, 103741264, 103742355, 108490920.
  Retinoate => all-trans-18-Hydroxyretinoic acid. Retinoate + [Reduced NADPH---hemoprotein reductase] + Oxygen <=> all-trans-18-Hydroxyretinoic acid + [Oxidized NADPH---hemoprotein reductase] + H2O (R08390, EC 1.14.14.1, 1.14.14.-). Catalysed by cytochrome P450 family 1 subfamily A1: 103736921; cytochrome P450 family 2 subfamily A: 103734435, 103734436, 103734440, 103750778; cytochrome P450 family 2 subfamily B: 103734444, 103734445; cytochrome P450 family 2 subfamily C: 103729081, 103732440, 103732443, 103732444, 103732445, 103732447, 103744062, 103749112, 103752530; cytochrome P450 family 3 subfamily A: 103726479, 103726480; long-chain fatty acid omega-monooxygenase: 103740657; cytochrome P450 family 26 subfamily A: 103747274; cytochrome P450 family 26 subfamily B: 103726965; cytochrome P450 family 26 subfamily C: 103747273.
  Retinoate => all-trans-5,6-Epoxyretinoic acid. Retinoate + NADPH + H+ + Oxygen <=> all-trans-5,6-Epoxyretinoic acid + NADP+ + H2O (R08391, EC 1.14.14.1). Catalysed by cytochrome P450 family 2 subfamily A: 103734435, 103734436, 103734440, 103750778; cytochrome P450 family 2 subfamily B: 103734444, 103734445; cytochrome P450 family 2 subfamily S1: 103751510; cytochrome P450 family 3 subfamily A: 103726479, 103726480.
  Retinoate => all-trans-4-Hydroxyretinoic acid. Retinoate + [Reduced NADPH---hemoprotein reductase] + Oxygen <=> all-trans-4-Hydroxyretinoic acid + [Oxidized NADPH---hemoprotein reductase] + H2O (R08392, EC 1.14.14.1, 1.14.14.-). Catalysed by cytochrome P450 family 1 subfamily A1: 103736921; cytochrome P450 family 1 subfamily A2: 103736875; cytochrome P450 family 2 subfamily A: 103734435, 103734436, 103734440, 103750778; cytochrome P450 family 2 subfamily B: 103734444, 103734445; cytochrome P450 family 2 subfamily C: 103729081, 103732440, 103732443, 103732444, 103732445, 103732447, 103744062, 103749112, 103752530; cytochrome P450 family 2 subfamily S1: 103751510; cytochrome P450 family 2 subfamily W1: 103748692; cytochrome P450 family 3 subfamily A: 103726479, 103726480; cytochrome P450 family 26 subfamily A: 103747274; cytochrome P450 family 26 subfamily B: 103726965; cytochrome P450 family 26 subfamily C: 103747273.
  Retinal => Retinoate. Retinal + Oxygen + H2O <=> Retinoate + Hydrogen peroxide (R02125, EC 1.2.3.1). Catalysed by aldehyde oxidase: 103734373, 103734384, Aox1 (103734392), 103734495.
  11-cis-Retinal <=> 11-cis-Retinol. 11-cis-Retinol + NAD+ <=> 11-cis-Retinal + NADH + H+ (R03048, EC 1.1.1.315, 1.1.1.-). Catalysed by 11-cis-retinol dehydrogenase / 3alpha-hydroxysteroid dehydrogenase: Rdh5 (103738827); retinol dehydrogenase 10: Rdh10 (103746618).
  11-cis-Retinol => 11-cis-Retinyl palmitate. Palmitoyl-CoA + 11-cis-Retinol <=> CoA + 11-cis-Retinyl palmitate (R08381, EC 2.3.1.76). Catalysed by diacylglycerol O-acyltransferase 1: Dgat1 (103735255).
  11-cis-Retinol => 11-cis-Retinyl palmitate. Palmitoylphosphatidylcholine + 11-cis-Retinol <=> 11-cis-Retinyl palmitate + 2-Acyl-sn-glycero-3-phosphocholine (R08389, EC 2.3.1.135). Catalysed by phosphatidylcholine-retinol O-acyltransferase: Lrat (103751034).
  11-cis-Retinal <=> 11-cis-Retinol. 11-cis-Retinol + NADP+ <=> 11-cis-Retinal + NADPH + H+ (R08380, EC 1.1.1.-). Catalysed by retinol dehydrogenase 10: Rdh10; retinol dehydrogenase 11: Rdh11 (103749297).
  9-cis-Retinol <=> 9-cis-Retinal. 9-cis-Retinol + NAD+ <=> 9-cis-Retinal + NADH + H+ (R08382, EC 1.1.1.315). Catalysed by 11-cis-retinol dehydrogenase / 3alpha-hydroxysteroid dehydrogenase: Rdh5.
  9-cis-Retinal => 9-cis-Retinoic acid. 9-cis-Retinal + Oxygen + H2O <=> 9-cis-Retinoic acid + Hydrogen peroxide (R08384, EC 1.2.3.1). Catalysed by aldehyde oxidase: 103734373, 103734384, Aox1, 103734495.
  9-cis-Retinal => 9-cis-Retinoic acid. 9-cis-Retinal + NAD+ + H2O <=> 9-cis-Retinoic acid + NADH + H+ (R08385, EC 1.2.1.36). Catalysed by retinal dehydrogenase: 103737699, Aldh1a1, Aldh1a2, Aldh1a3.
  9-cis-Retinol <=> 9-cis-Retinal. 9-cis-Retinol + NADP+ <=> 9-cis-Retinal + NADPH + H+ (R08383, EC 1.1.1.-). Catalysed by dehydrogenase/reductase SDR family member 4: 103739441; retinol dehydrogenase 11: Rdh11; retinol dehydrogenase 12: Rdh12 (103749298).
  Retinol <=> Retinal. Retinol + NAD+ <=> Retinal + NADH + H+ (R02124, EC 1.1.1.1, 1.1.1.105). Catalysed by S-(hydroxymethyl)glutathione dehydrogenase / alcohol dehydrogenase: Adh5 (103728053); retinol dehydrogenase / 3alpha-hydroxysteroid dehydrogenase: Dhrs9 (103737988); 17beta-estradiol 17-dehydrogenase / all-trans-retinol dehydrogenase (NAD+) / 3alpha(17beta)-hydroxysteroid dehydrogenase (NAD+): Hsd17b6 (103730224); alcohol dehydrogenase 1/7: Adh1c (103728047), 103728080; alcohol dehydrogenase 6: 103728050; alcohol dehydrogenase 4: Adh4 (103728051); all-trans-retinol dehydrogenase (NAD+): Sdr16c5 (103734179); dehydrogenase/reductase SDR family member 7C: Dhrs7c (103752073).
  Retinol => Retinyl ester. Acyl-CoA + Retinol <=> CoA + Retinyl ester (R02366, EC 2.3.1.76). Catalysed by diacylglycerol O-acyltransferase 1: Dgat1; diacylglycerol O-acyltransferase 2-like protein 4: Awat2 (103743154).
  Retinyl ester => Retinol. Retinyl palmitate + H2O <=> Retinol + Hexadecanoic acid (R02368, EC 3.1.1.-). Catalysed by patatin-like phospholipase domain-containing protein 4: Pnpla4 (103737039).
  Retinol <=> Retinyl palmitate. Palmitoyl-CoA + Retinol <=> CoA + Retinyl palmitate (R02367, EC 2.3.1.76). Catalysed by diacylglycerol O-acyltransferase 1: Dgat1; diacylglycerol O-acyltransferase 2-like protein 4: Awat2.
  Retinol => all-trans-13,14-Dihydroretinol. all-trans-13,14-Dihydroretinol + Acceptor <=> Retinol + Reduced acceptor (R07163, EC 1.3.99.23). Catalysed by all-trans-retinol 13,14-reductase: Retsat (103739785).
  Retinol <=> Retinal. Retinol + NADP+ <=> Retinal + NADPH + H+ (R08379, EC 1.1.1.300, 1.1.1.-). Catalysed by short-chain dehydrogenase/reductase 3: Dhrs3 (103747479); dehydrogenase/reductase SDR family member 4: 103739441; retinol dehydrogenase 8: Rdh8 (103734320); retinol dehydrogenase 10: Rdh10; retinol dehydrogenase 11: Rdh11; retinol dehydrogenase 12: Rdh12; retinol dehydrogenase 13: Rdh13 (103744827).
  Retinol => Retinyl ester. Phosphatidylcholine + Retinol <=> 2-Acyl-sn-glycero-3-phosphocholine + Retinyl ester (R08387, EC 2.3.1.135). Catalysed by phosphatidylcholine-retinol O-acyltransferase: Lrat.
  Retinyl ester => 11-cis-Retinol. Retinyl ester + H2O <=> 11-cis-Retinol + Fatty acid (R08388, EC 3.1.1.64). Catalysed by retinoid isomerohydrolase / lutein isomerase: Rpe65 (103746374).
